One subsystem of Psychrobacter_glaciei_S33_bc28__testmultiplegenomes_RAST_fbamodel_SEED_model (TheMEMOLab/SalmonMicrobialGenomeAtlas_SMGA), a genome-scale metabolic model of Psychrobacter glaciei: 11 reactions and 17 genes.
The model file names no subsystems; reactions are grouped by the subsystem or pathway that their identifiers have in BiGG, VMH, KEGG or MetaCyc, so a group may be only a fragment of its pathway.

1. (2S,3S)-3-hydroxy-2-methylbutanoyl-CoA:NAD+ oxidoreductase, EC 1.1.1.178, 1.1.1.35
   NAD + 2-methyl-3-hydroxy-butyryl-CoA <=> NADH + H+ + 2-Methylacetoacetyl-CoA  (cytosol_0)
   Genes: Psychrobacter_glaciei_S33_bc28__testmultiplegenomes.RAST.CDS.719 and (Psychrobacter_glaciei_S33_bc28__testmultiplegenomes.RAST.CDS.719 or Psychrobacter_glaciei_S33_bc28__testmultiplegenomes.RAST.CDS.1450 or Psychrobacter_glaciei_S33_bc28__testmultiplegenomes.RAST.CDS.250 or Psychrobacter_glaciei_S33_bc28__testmultiplegenomes.RAST.CDS.2858)

2. acetyl CoA propanoyl CoA 2 C acetyltransferase, EC 2.3.1.16, 2.3.1.9
   Acetyl-CoA + Propionyl-CoA <=> CoA + 2-Methylacetoacetyl-CoA  (cytosol_0)
   Genes: Psychrobacter_glaciei_S33_bc28__testmultiplegenomes.RAST.CDS.1449 or Psychrobacter_glaciei_S33_bc28__testmultiplegenomes.RAST.CDS.720 or Psychrobacter_glaciei_S33_bc28__testmultiplegenomes.RAST.CDS.2099 or Psychrobacter_glaciei_S33_bc28__testmultiplegenomes.RAST.CDS.564

3. S 3 Hydroxy 3 methylglutaryl CoA hydro lyase trans 3 methylglutaconyl CoA forming, EC 4.2.1.18
   HMG-CoA <=> H2O + 3-Methylglutaconyl-CoA  (cytosol_0)
   Genes: Psychrobacter_glaciei_S33_bc28__testmultiplegenomes.RAST.CDS.2170

4. L-Isoleucine:2-oxoglutarate aminotransferase, EC 2.6.1.42
   2-Oxoglutarate + L-Isoleucine <=> L-Glutamate + 3MOP  (cytosol_0)
   Genes: Psychrobacter_glaciei_S33_bc28__testmultiplegenomes.RAST.CDS.104

5. L-Valine:2-oxoglutarate aminotransferase, EC 2.6.1.42, 2.6.1.6
   2-Oxoglutarate + L-Valine <=> L-Glutamate + 3-Methyl-2-oxobutanoate  (cytosol_0)
   Genes: Psychrobacter_glaciei_S33_bc28__testmultiplegenomes.RAST.CDS.104

6. L-Leucine:2-oxoglutarate aminotransferase, EC 2.6.1.42, 2.6.1.6, 2.6.1.67
   2-Oxoglutarate + L-Leucine <=> L-Glutamate + 4MOP  (cytosol_0)
   Genes: Psychrobacter_glaciei_S33_bc28__testmultiplegenomes.RAST.CDS.104

7. (S)-3-Hydroxyisobutyryl-CoA hydro-lyase, EC 4.2.1.17
   H2O + Methacrylyl-CoA <=> (S)-3-Hydroxyisobutyryl-CoA  (cytosol_0)
   Genes: Psychrobacter_glaciei_S33_bc28__testmultiplegenomes.RAST.CDS.2773 or Psychrobacter_glaciei_S33_bc28__testmultiplegenomes.RAST.CDS.1450 or Psychrobacter_glaciei_S33_bc28__testmultiplegenomes.RAST.CDS.2221 or Psychrobacter_glaciei_S33_bc28__testmultiplegenomes.RAST.CDS.1752 or Psychrobacter_glaciei_S33_bc28__testmultiplegenomes.RAST.CDS.2858

8. (S)-3-Hydroxyisobutyryl-CoA hydrolase, EC 3.1.2.4
   H2O + (S)-3-Hydroxyisobutyryl-CoA => CoA + H+ + 3-Hydroxyisobutyrate  (cytosol_0)
   Genes: Psychrobacter_glaciei_S33_bc28__testmultiplegenomes.RAST.CDS.32

9. (2S,3S)-3-Hydroxy-2-methylbutanoyl-CoA hydro-liase, EC 4.2.1.17
   2-methyl-3-hydroxy-butyryl-CoA <=> H2O + Tiglyl-CoA  (cytosol_0)
   Genes: Psychrobacter_glaciei_S33_bc28__testmultiplegenomes.RAST.CDS.719 or (Psychrobacter_glaciei_S33_bc28__testmultiplegenomes.RAST.CDS.2858 or Psychrobacter_glaciei_S33_bc28__testmultiplegenomes.RAST.CDS.1450 or Psychrobacter_glaciei_S33_bc28__testmultiplegenomes.RAST.CDS.2773 or Psychrobacter_glaciei_S33_bc28__testmultiplegenomes.RAST.CDS.1752 or Psychrobacter_glaciei_S33_bc28__testmultiplegenomes.RAST.CDS.2221)

10. 3-Methylbutanoyl-CoA:(acceptor) 2,3-oxidoreductase, EC 1.3.8.4, 1.3.99.10, 1.3.99.3
   FADH2 + Dimethylacryloyl-CoA => FAD + H+ + Isovaleryl-CoA  (cytosol_0)
   Genes: Psychrobacter_glaciei_S33_bc28__testmultiplegenomes.RAST.CDS.2173

11. 3-Methylcrotonoyl-CoA:carbon-dioxide ligase (ADP-forming), EC 6.4.1.4
   ATP + H2CO3 + Dimethylacryloyl-CoA => ADP + Phosphate + H+ + 3-Methylglutaconyl-CoA  (cytosol_0)
   Genes: Psychrobacter_glaciei_S33_bc28__testmultiplegenomes.RAST.CDS.2171 or Psychrobacter_glaciei_S33_bc28__testmultiplegenomes.RAST.CDS.2169

Genes: Psychrobacter_glaciei_S33_bc28__testmultiplegenomes.RAST.CDS.32, Psychrobacter_glaciei_S33_bc28__testmultiplegenomes.RAST.CDS.719, Psychrobacter_glaciei_S33_bc28__testmultiplegenomes.RAST.CDS.1450, Psychrobacter_glaciei_S33_bc28__testmultiplegenomes.RAST.CDS.250, Psychrobacter_glaciei_S33_bc28__testmultiplegenomes.RAST.CDS.2858, Psychrobacter_glaciei_S33_bc28__testmultiplegenomes.RAST.CDS.2170, Psychrobacter_glaciei_S33_bc28__testmultiplegenomes.RAST.CDS.104, Psychrobacter_glaciei_S33_bc28__testmultiplegenomes.RAST.CDS.2773, Psychrobacter_glaciei_S33_bc28__testmultiplegenomes.RAST.CDS.2221, Psychrobacter_glaciei_S33_bc28__testmultiplegenomes.RAST.CDS.1752, Psychrobacter_glaciei_S33_bc28__testmultiplegenomes.RAST.CDS.2173, Psychrobacter_glaciei_S33_bc28__testmultiplegenomes.RAST.CDS.2171, Psychrobacter_glaciei_S33_bc28__testmultiplegenomes.RAST.CDS.2169, Psychrobacter_glaciei_S33_bc28__testmultiplegenomes.RAST.CDS.1449, Psychrobacter_glaciei_S33_bc28__testmultiplegenomes.RAST.CDS.720, Psychrobacter_glaciei_S33_bc28__testmultiplegenomes.RAST.CDS.2099, Psychrobacter_glaciei_S33_bc28__testmultiplegenomes.RAST.CDS.564

Subsystem: Valine, leucine and isoleucine degradation